Pcarneum (Penicillium-GEMs): Pyruvate metabolism
Organism: Penicillium carneum
4 reactions and 3 genes.
The model file names no subsystems; reactions are grouped by the subsystem or pathway that their identifiers have in BiGG, VMH, KEGG or MetaCyc, so a group may be only a fragment of its pathway.

reaction | equation | compartment | EC | gene rule | PMID
LACTATE-2-MONOOXYGENASE-RXN: no name LACTATE-2-MONOOXYGENASE-RXN | (S)-lactate + oxygen => CO2 + acetate + H2O | CCO-CYTOSOL | - | PcarLCP05634S1598-1g12313 | -
4.1.1.38-RXN: no name _4.1.1.38-RXN | oxaloacetate + diphosphate <=> phosphate + phosphoenolpyruvate + CO2 | CCO-CYTOSOL | - | - | -
ACETYL-COA-HYDROLASE-RXN: no name ENZRXN-20849 | acetyl-CoA + H2O => CoA + acetate + H+ | CCO-CYTOSOL | - | PcarLCP05634S0493-4g07728 | -
GLYOXIII-RXN: no name GLYOXIII-ENZRXN | (R)-lactate + H+ <=> methylglyoxal + H2O | CCO-CYTOSOL | - | PcarLCP05634S0108-1g02951 | -